Arginine and proline metabolism in Paeniglutamicibacter antarcticus W2
Subsystem of EMBL GEMs Paeniglutamicibacter antarcticus W2, a genome-scale metabolic model of Paeniglutamicibacter antarcticus W2. It holds 30 reactions and 33 genes.
The model file names no subsystems; reactions are grouped by the subsystem or pathway that their identifiers have in BiGG, VMH, KEGG or MetaCyc, so a group may be only a fragment of its pathway.

1. Acetylornithine deacetylase, EC 3.5.1.16
   N2-Acetyl-L-ornithine + H2O → Acetate + Ornithine  (cytosol)
   Genes: WP_068733181.1

2. Ornithine carbamoyltransferase, EC 2.1.3.3
   Carbamoyl phosphate + Ornithine ⇌ L-Citrulline + H+ + Phosphate  (cytosol)
   Genes: WP_068732167.1 or WP_068737939.1

3. Argininosuccinate synthase, EC 6.3.4.5
   L-Aspartate + ATP + L-Citrulline → AMP + N(omega)-(L-Arginino)succinate + H+ + Diphosphate  (cytosol)
   Genes: WP_068736249.1

4. Argininosuccinate lyase, EC 4.3.2.1
   N(omega)-(L-Arginino)succinate ⇌ L-Arginine + Fumarate  (cytosol)
   Genes: WP_068732156.1 or WP_068736249.1

5. Arginine decarboxylase, EC 4.1.1.19
   L-Arginine + H+ → Agmatine + CO2  (cytosol)
   Genes: WP_084382587.1

6. Agmatinase, EC 3.5.3.11
   Agmatine + H2O → Putrescine + Urea  (cytosol)
   Genes: WP_068737470.1

7. Putrescine Transaminase, EC 2.6.1.82
   2-Oxoglutarate + Putrescine → 4-Aminobutanal + L-Glutamate  (cytosol)

8. Aminobutyraldehyde dehydrogenase, EC 1.2.1.3
   4-Aminobutanal + H2O + NAD+ → 4-Aminobutanoate + 2 H+ + NADH  (cytosol)
   Genes: WP_068732981.1 or WP_068735474.1 or WP_068737684.1

9. 4-aminobutyrate transaminase, EC 2.6.1.19
   4-Aminobutanoate + 2-Oxoglutarate → L-Glutamate + Succinic semialdehyde  (cytosol)
   Genes: WP_068731342.1 or WP_068733019.1

10. N-acetylglutamate synthase, EC 2.3.1.1
   Acetyl-CoA + L-Glutamate → N-Acetyl-L-glutamate + CoA + H+  (cytosol)
   Genes: WP_068732251.1 or WP_068735668.1

11. Acetylglutamate kinase, EC 2.7.2.8
   N-Acetyl-L-glutamate + ATP → N-Acetyl-L-glutamyl 5-phosphate + ADP  (cytosol)
   Genes: WP_068732170.1

12. N-acetyl-g-glutamyl-phosphate reductase, EC 1.2.1.38
   N-Acetyl-L-glutamate 5-semialdehyde + NADP+ + Phosphate ⇌ N-Acetyl-L-glutamyl 5-phosphate + H+ + NADPH  (cytosol)
   Genes: WP_068732172.1

13. Acetylornithine transaminase, EC 2.6.1.11
   N2-Acetyl-L-ornithine + 2-Oxoglutarate ⇌ N-Acetyl-L-glutamate 5-semialdehyde + L-Glutamate  (cytosol)
   Genes: WP_068732169.1 or WP_068733019.1

14. N-acetylornithine deacetylase
   N-Acetyl-L-glutamate 5-semialdehyde + H2O → Acetate + L-Glutamate 5-semialdehyde  (cytosol)
   Genes: WP_068733181.1

15. L-glutamate 5-semialdehyde dehydratase (spontaneous)
   L-Glutamate 5-semialdehyde → 1-Pyrroline-5-carboxylate + H+ + H2O  (cytosol)
   Genes: none (spontaneous)

16. 1-pyrroline-5-carboxylate dehydrogenase, EC 1.5.1.12
   1-Pyrroline-5-carboxylate + 2 H2O + NAD+ → L-Glutamate + H+ + NADH  (cytosol)
   Genes: WP_084382217.1 or WP_084382231.1

17. Glutamate 5-kinase, EC 2.7.2.11
   ATP + L-Glutamate → ADP + L-Glutamate 5-phosphate  (cytosol)
   Genes: WP_068737766.1

18. Glutamate-5-semialdehyde dehydrogenase, EC 1.2.1.41
   L-Glutamate 5-phosphate + H+ + NADPH → L-Glutamate 5-semialdehyde + NADP+ + Phosphate  (cytosol)
   Genes: WP_068737768.1

19. Glutamate 5 semialdehyde dehydrogenase, EC 1.2.1.41
   L-Glutamate 5-phosphate + H+ + NADH → L-Glutamate 5-semialdehyde + NAD+ + Phosphate  (cytosol)
   Genes: WP_068737768.1

20. Pyrroline-5-carboxylate reductase, EC 1.5.1.2
   1-Pyrroline-5-carboxylate + 2 H+ + NADPH → NADP+ + L-Proline  (cytosol)
   Genes: WP_084382499.1

21. Proline dehydrogenase, EC 1.5.99.8
   FAD + L-Proline → 1-Pyrroline-5-carboxylate + FADH2 + H+  (cytosol)
   Genes: WP_084382217.1 or WP_084382231.1

22. Succinate-semialdehyde dehydrogenase (NAD), EC 1.2.1.24
   H2O + NAD+ + Succinic semialdehyde → 2 H+ + NADH + Succinate  (cytosol)
   Genes: WP_068732896.1 or WP_068733105.1 or WP_068736819.1

23. Succinate-semialdehyde dehydrogenase (NADP), EC 1.2.1.79
   H2O + NADP+ + Succinic semialdehyde → 2 H+ + NADPH + Succinate  (cytosol)
   Genes: WP_068732896.1 or WP_068733105.1 or WP_068736819.1

24. L Arginine pyruvate transaminase, EC 2.6.1.84
   L-Arginine + Pyruvate ⇌ L-Alanine + 2-Oxoarginine  (cytosol)

25. Oxoarginine decarboxylase, EC 4.1.1.75
   H+ + 2-Oxoarginine → CO2 + 4-Guanidinobutanal  (cytosol)
   Genes: WP_068734827.1

26. 4 Guanidinobutanoate, EC 1.2.1.54
   H2O + NAD+ + 4-Guanidinobutanal → 2 H+ + NADH + 4 Guanidinobutanoate  (cytosol)

27. 4-Guanidinobutanoate amidinohydrolase, EC 3.5.3.7
   H2O + 4 Guanidinobutanoate → 4-Aminobutanoate + Urea  (cytosol)
   Genes: WP_068734825.1

28. Ornithine cyclodeaminase, EC 4.3.1.12
   Ornithine → Ammonium + L-Proline  (cytosol)
   Genes: WP_068732741.1 or WP_068736990.1

29. Aminopeptidase (pro-gly)
   H2O + L-Prolinylglycine → Glycine + L-Proline  (cytosol)
   Genes: WP_068734742.1 or WP_068736340.1

30. Carbamoyl-phosphate synthase (glutamine-hydrolysing), EC 6.3.5.5
   2 ATP + L-Glutamine + H2O + Bicarbonate → 2 ADP + Carbamoyl phosphate + L-Glutamate + 2 H+ + Phosphate  (cytosol)
   Genes: WP_068734544.1 or WP_068734545.1